Organism: Brevibacillus nitrificans. Proteins placed by automatic annotation (unreviewed entries).

Sub-pathway: 1,4-dihydroxy-2-naphthoate from chorismate
Step 4 of 7: o-succinylbenzoate synthase (EC 4.2.1.113). Genes: menC (EDM59_25545, A0A3M8CY31), menC (EDM59_22105, A0A3M8CZU6), menC (EDM59_20690, A0A3M8D3B1)
  (1R,6R)-6-hydroxy-2-succinyl-cyclohexa-2,4-diene-1-carboxylate = 2-succinylbenzoate + H2O [RHEA:10196]

Pathway: 1,4-dihydroxy-2-naphthoate biosynthesis (quinol/quinone metabolism) in Brevibacillus nitrificans.
